Organism: Cryobacterium algoritolerans. Proteins placed by automatic annotation (unreviewed entries).

Other members. Genes: E3O19_14710 (A0A4V3IE54)

Pathway: phytoene biosynthesis (carotenoid biosynthesis) in Cryobacterium algoritolerans.
